Gluconeogenesis in Methanocaldococcus lauensis

Class: Carbohydrate biosynthesis. Proteins placed by automatic annotation (unreviewed entries).

Member: fructose-bisphosphatase (EC 3.1.3.11); fructose-bisphosphate aldolase (EC 4.1.2.13). Genes: fbp (MLAUSG7_0106, A0A8D6PRB2)
  beta-D-fructose 1,6-bisphosphate + H2O = beta-D-fructose 6-phosphate + phosphate [RHEA:11064]
  beta-D-fructose 1,6-bisphosphate = D-glyceraldehyde 3-phosphate + dihydroxyacetone phosphate [RHEA:14729]
Member: pyruvate, water dikinase (EC 2.7.9.2). Genes: ppsA (MLAUSG7_0032, A0A8D6SUC9)
  pyruvate + ATP + H2O = phosphoenolpyruvate + AMP + phosphate + 2 H(+) [RHEA:11364]
Member: glucose-6-phosphate isomerase (EC 5.3.1.9). Genes: pgi (MLAUSG7_0560, A0A8D6PYB7)
  alpha-D-glucose 6-phosphate = beta-D-fructose 6-phosphate [RHEA:11816]
Member: triose-phosphate isomerase (EC 5.3.1.1). Genes: tpiA (MLAUSG7_1342, A0A8D6SX65)
  D-glyceraldehyde 3-phosphate = dihydroxyacetone phosphate [RHEA:18585]
